Biotin biosynthesis in Litorilituus sediminis

Class: Cofactor biosynthesis. Proteins placed by automatic annotation (unreviewed entries).

Sub-pathway: 7,8-diaminononanoate from 8-amino-7-oxononanoate (SAM route)
Step 1 of 1: adenosylmethionine--8-amino-7-oxononanoate transaminase (EC 2.6.1.62). Genes: bioA (EMK97_02255, A0A4P6P5M7)
  (8S)-8-amino-7-oxononanoate + S-adenosyl-L-methionine = S-adenosyl-4-methylsulfanyl-2-oxobutanoate + (7R,8S)-7,8-diammoniononanoate [RHEA:16861]

Sub-pathway: biotin from 7,8-diaminononanoate
Step 1 of 2: dethiobiotin synthase (EC 6.3.3.3). Genes: bioD (EMK97_02235, A0A4P6P0W8)
  (7R,8S)-7,8-diammoniononanoate + CO2 + ATP = (4R,5S)-dethiobiotin + ADP + phosphate + 3 H(+) [RHEA:15805]
Step 2 of 2: biotin synthase (EC 2.8.1.6). Genes: bioB (EMK97_02250, A0A4P6P157)
  (4R,5S)-dethiobiotin + (sulfur carrier)-SH + 2 reduced [2Fe-2S]-[ferredoxin] + 2 S-adenosyl-L-methionine = (sulfur carrier)-H + biotin + 2 5'-deoxyadenosine + 2 L-methionine + 2 oxidized [2Fe-2S]-[ferredoxin] [RHEA:22060]

Not placed at a step:
Member: malonyl-[acyl-carrier protein] O-methyltransferase (EC 2.1.1.197). Genes: bioC (EMK97_02240, A0A4P6P5I8)
  malonyl-[ACP] + S-adenosyl-L-methionine = malonyl-[ACP] methyl ester + S-adenosyl-L-homocysteine [RHEA:17105]
Member: pimeloyl-[acyl-carrier protein] methyl ester esterase (EC 3.1.1.85). Genes: bioH (EMK97_12190, A0A4P6P4N7)
  6-carboxyhexanoyl-[ACP] methyl ester + H2O = 6-carboxyhexanoyl-[ACP] + methanol + H(+) [RHEA:42700]
